# Tie1
Organism: Rattus norvegicus (translated from human by orthology)
Evidence: text mining, prediction, high-throughput screens or automatic expansion of pathway diagrams; not curated as such by hand
Identifier: B5DFD6

Text-mined or predicted regulation:
A6KCU0 induces transcription of Tie1 [ExTRI, GEREDB; PMID 18439490]
Elf2 induces transcription of Tie1 [ExTRI; PMID 11157678]
Gata4 (Transcription factor GATA-4) induces transcription of Tie1 [ExTRI; PMID 18439490]
Klf11 induces transcription of Tie1 [GEREDB; PMID 17114344]
Runx1 induces transcription of Tie1 [ExTRI; PMID 18439490]
Transcription factors without a cited paper, each regulates transcription of Tie1: A0A8I5ZMQ8, A6IHU9, Fos, Foxa1, Hnf4a, Zfp263 [PAZAR, DoRothEA confidence D]; Egr1 [JASPAR, PAZAR, DoRothEA confidence C]; Hhex [ReMap, DoRothEA confidence D]